Path2Models BMID000000140942: Biosynthesis of unsaturated fatty acids
Organism: Ostreococcus tauri
10 reactions and 12 genes.
The model assigns no subsystems; reactions are grouped by the KEGG pathway of their KEGG reaction, so a group may be only a fragment of its pathway. Arrows are two-way because the pipeline did not curate directions.

reaction | equation | compartment | EC | gene rule | PMID
MNXR59480_i: Acyl-[acyl-carrier-protein],hydrogen-donor:oxygen oxidoreductase | Oleoyl-[acyl-carrier protein] + 2 H2O + an oxidized electron acceptor <-> Octadecanoyl-[acyl-carrier protein] + AH2 + dioxygen | intracellular | 1.14.19.2 | OT_ostta04g03510 [Ot04g03720] or OT_ostta17g02010 [Ot17g02260] | -
MNXR1839_i: R07765 | H(+) + NADH(2-) + (2E)-Octadecenoyl-[acp] <-> Octadecanoyl-[acyl-carrier protein] + NAD(+) | intracellular | 1.3.1.93 | OT_ostta07g03880 [Ot07g03740] or OT_ostta03g04210 [Ot03g04010] | -
MNXR14994_i: steroyl-CoA,hydrogen-donor:oxygen oxidoreductase | 2 H(+) + 2 ferrocytochrome b5 + stearoyl-CoA(4-) + dioxygen <-> 2 ferricytochrome b5 + 2 H2O + oleoyl-CoA(4-) | intracellular | 1.14.19.1 | OT_ostta04g03510 [Ot04g03720] or OT_ostta17g02010 [Ot17g02260] | -
MNXR36453_i: R07762 | CO(2) + 3-Oxostearoyl-[acp] + holo-[acyl-carrier protein] <-> carboxyacetyl-[acyl-carrier protein] + palmitoyl-[acyl-carrier protein] | intracellular | 2.3.1.179, 2.3.1.199, 2.3.1.41 | OT_ostta02g01840 [Ot02g03940] or OT_ostta02g04460 [Ot02g06880] or OT_ostta15g01470 [Ot15g01520] | -
MNXR192_i: R07763 | H(+) + 3-Oxostearoyl-[acp] + NADPH <-> 3-Hydroxyoctadecanoyl-[acp] + NADP(+) | intracellular | 1.1.1.100 | OT_ostta01g02220 [Ot01g02200] | -
MNXR60504_i: R07759 | H(+) + 3-oxooctadecanoyl-CoA(4-) + NADPH <-> 3-hydroxyoctadecanoyl-CoA(4-) + NADP(+) | intracellular | 1.1.1.-, 1.1.1.211, 1.1.1.330 | OT_ostta01g02220 [Ot01g02200] | -
MNXR60505_i: R07761 | H(+) + NADPH + trans-2-octadecenoyl-CoA(4-) <-> stearoyl-CoA(4-) + NADP(+) | intracellular | 1.3.1.-, 1.3.1.38 | OT_ostta03g04210 [Ot03g04010] | -
MNXR1988_i: Palmitoyl-CoA hydrolase | H2O + palmitoyl-CoA <-> H(+) + palmitate + CoA | intracellular | 3.1.2.2, 3.1.2.22 | OT_ostta17g00650 [Ot17g00700] or OT_ostta12g01000 [Ot12g01080] or OT_ostta16g00040 [Ot16g00030] | -
MNXR60587_i: R07950 | FAD + (6Z,9Z,12Z,15Z,18Z)-Tetracosapentaenoyl-CoA <-> FADH2 + (2E,6Z,9Z,12Z,15Z,18Z)-Tetracosahexa-2,6,9,12,15,18-enoyl-CoA | intracellular | 1.3.3.6 | OT_ostta01g02650 [Ot01g02610] | -
MNXR60578_i: R07934 | FAD + (6Z,9Z,12Z,15Z,18Z,21Z)-Tetracosahexaenoyl-CoA <-> FADH2 + (2E,6Z,9Z,12Z,15Z,18Z,21Z)-Tetracosahepta-2,6,9,12,15,18,21-enoyl- CoA | intracellular | 1.3.3.6 | OT_ostta01g02650 [Ot01g02610] | -

Genes: OT_ostta04g03510, OT_ostta17g02010, OT_ostta07g03880, OT_ostta03g04210, OT_ostta02g01840, OT_ostta02g04460, OT_ostta15g01470, OT_ostta01g02220, OT_ostta17g00650, OT_ostta12g01000, OT_ostta16g00040, OT_ostta01g02650